Organism: Nocardioides silvaticus. Proteins placed by automatic annotation (unreviewed entries).

Sub-pathway: sirohydrochlorin from precorrin-2
Step 1 of 1: precorrin-2 dehydrogenase (EC 1.3.1.76). Genes: cobA (DJ010_07340, A0A316TKD7)
  precorrin-2 + NAD(+) = sirohydrochlorin + NADH + 2 H(+) [RHEA:15613]

Pathway: siroheme biosynthesis (porphyrin-containing compound metabolism) in Nocardioides silvaticus.
